phaeogem Laminaria digitata MALE: aerobic respiration II (cytochrome c) (yeast)
Organism: Laminaria digitata
4 reactions and 119 genes.

1. ubiquinol-cytochrome-c reductase
   a ubiquinol [cytosol] + 2 an oxidized c-type cytochrome [extracellular] -> 2 H+ [extracellular] + a ubiquinone [cytosol] + 2 a reduced c-type cytochrome [extracellular]
   Genes: (L_digitata_M_contig152177_1_1 and L_digitata_M_contig116513_1_1) or (L_digitata_M_contig23161_2_1) or (L_digitata_M_contig28287_2_1) or (L_digitata_M_contig139272_1_1) or (L_digitata_M_contig106531_1_1 and L_digitata_M_contig28287_2_1) or (L_digitata_M_contig1807_4_1) or (L_digitata_M_contig2018_2_1) or (L_digitata_M_contig8013_2_1 and L_digitata_M_contig1807_4_1) or (L_digitata_M_contig42054_1_1) or (L_digitata_M_contig375_4_1) or (L_digitata_M_contig41747_1_1) or (L_digitata_M_contig152177_1_1) or (L_digitata_M_contig31713_1_1)

2. CYTOCHROME-C-OXIDASE-RXN
   8 H+ [cytosol] + dioxygen [cytosol] + 4 a reduced c-type cytochrome [extracellular] -> 4 H+ [extracellular] + 2 H2O [cytosol] + 4 an oxidized c-type cytochrome [extracellular]
   Genes: (L_digitata_M_contig375_5_1 and L_digitata_M_contig132528_2_1 and L_digitata_M_contig90740_1_1) or (L_digitata_M_contig145957_1_1 and L_digitata_M_contig375_8_1 and L_digitata_M_contig63361_1_1) or (L_digitata_M_contig3796_4_1) or (L_digitata_M_contig133601_2_1 and L_digitata_M_contig375_3_1 and L_digitata_M_contig109874_1_1 and L_digitata_M_contig90740_2_1) or (L_digitata_M_contig21459_1_1) or (L_digitata_M_contig17150_2_1) or (L_digitata_M_contig90740_1_1) or (L_digitata_M_contig117681_1_1 and L_digitata_M_contig147635_1_1) or (L_digitata_M_contig375_3_1) or (L_digitata_M_contig132528_2_1) or (L_digitata_M_contig5769_4_1) or (L_digitata_M_contig13935_4_1) or (L_digitata_M_contig145957_1_1 and L_digitata_M_contig63361_1_1) or (L_digitata_M_contig17150_2_1 and L_digitata_M_contig5769_4_1) or (L_digitata_M_contig375_5_1) or (L_digitata_M_contig155370_1_1 and L_digitata_M_contig75856_4_1 and L_digitata_M_contig2479_2_1 and L_digitata_M_contig124074_1_1 and L_digitata_M_contig89358_1_1) or (L_digitata_M_contig145957_1_1) or (L_digitata_M_contig123161_1_1) or (L_digitata_M_contig65655_1_1) or (L_digitata_M_contig109874_1_1) or (L_digitata_M_contig133601_2_1 and L_digitata_M_contig90740_2_1) or (L_digitata_M_contig145582_1_1) or (L_digitata_M_contig140765_1_1) or (L_digitata_M_contig90740_2_1) or (L_digitata_M_contig80088_2_1) or (L_digitata_M_contig13935_3_1) or (L_digitata_M_contig80088_1_1) or (L_digitata_M_contig103103_1_1)

3. NADH dehydrogenase (ubiquinone)
   a ubiquinone + NADH + H+ -> a ubiquinol + NAD+  (cytosol)
   Genes: (L_digitata_M_contig3404_5_1) or (L_digitata_M_contig5694_2_1) or (L_digitata_M_contig96134_2_1 and L_digitata_M_contig127662_1_1 and L_digitata_M_contig139375_1_1) or (L_digitata_M_contig6393_1_1) or (L_digitata_M_contig74095_1_1) or (L_digitata_M_contig11243_1_1) or (L_digitata_M_contig128639_1_1) or (L_digitata_M_contig1854_3_1 and L_digitata_M_contig1854_2_1 and L_digitata_M_contig148814_1_1) or (L_digitata_M_contig11488_2_1) or (L_digitata_M_contig4651_2_1) or (L_digitata_M_contig1330_6_1) or (L_digitata_M_contig155718_1_1) or (L_digitata_M_contig1129_2_1) or (L_digitata_M_contig166_1_1) or (L_digitata_M_contig71119_2_1) or (L_digitata_M_contig137363_1_1) or (L_digitata_M_contig154395_1_1 and L_digitata_M_contig112190_1_1) or (L_digitata_M_contig57361_2_1 and L_digitata_M_contig142435_1_1) or (L_digitata_M_contig928_10_1) or (L_digitata_M_contig7726_2_1) or (L_digitata_M_contig375_1_1) or (L_digitata_M_contig117285_2_1 and L_digitata_M_contig100921_2_1) or (L_digitata_M_contig375_6_1) or (L_digitata_M_contig74311_1_1) or (L_digitata_M_contig108825_2_1) or (L_digitata_M_contig46611_3_1 and L_digitata_M_contig71565_2_1) or (L_digitata_M_contig154395_1_1) or (L_digitata_M_contig150728_1_1) or (L_digitata_M_contig149883_1_1 and L_digitata_M_contig93613_1_1 and L_digitata_M_contig123318_1_1 and L_digitata_M_contig71565_3_1) or (L_digitata_M_contig17139_1_1 and L_digitata_M_contig90576_1_1) or (L_digitata_M_contig110353_2_1) or (L_digitata_M_contig128334_1_1 and L_digitata_M_contig7726_2_1 and L_digitata_M_contig124555_1_1) or (L_digitata_M_contig109623_1_1) or (L_digitata_M_contig147179_1_1)

4. succinate dehydrogenase (irreversible)
   a ubiquinone + succinate -> a ubiquinol + fumarate  (cytosol)
   Genes: (L_digitata_M_contig53596_2_1 and L_digitata_M_contig119090_1_1 and L_digitata_M_contig41460_1_1 and L_digitata_M_contig135518_1_1 and L_digitata_M_contig109700_1_1 and L_digitata_M_contig21900_1_1 and L_digitata_M_contig75094_1_1 and L_digitata_M_contig41460_4_1 and L_digitata_M_contig39474_1_1 and L_digitata_M_contig55097_1_1 and L_digitata_M_contig126334_1_1 and L_digitata_M_contig48607_1_2 and L_digitata_M_contig70260_1_1) or (L_digitata_M_contig71137_1_1) or (L_digitata_M_contig38492_1_1) or (L_digitata_M_contig19844_1_1) or (L_digitata_M_contig70260_1_1) or (L_digitata_M_contig48607_1_2 and L_digitata_M_contig41460_4_1 and L_digitata_M_contig119090_1_1) or (L_digitata_M_contig21900_1_1) or (L_digitata_M_contig48607_1_2 and L_digitata_M_contig41460_4_1 and L_digitata_M_contig41460_1_1 and L_digitata_M_contig119090_1_1) or (L_digitata_M_contig19844_1_1 and L_digitata_M_contig55097_2_1 and L_digitata_M_contig51649_2_1) or (L_digitata_M_contig143403_1_1 and L_digitata_M_contig95714_1_1 and L_digitata_M_contig150304_1_1 and L_digitata_M_contig38492_1_1) or (L_digitata_M_contig48607_1_2) or (L_digitata_M_contig119090_1_1 and L_digitata_M_contig41460_4_1) or (L_digitata_M_contig55097_2_1 and L_digitata_M_contig51649_2_1) or (L_digitata_M_contig41460_1_1) or (L_digitata_M_contig143403_1_1) or (L_digitata_M_contig126334_1_1 and L_digitata_M_contig135518_1_1 and L_digitata_M_contig39474_1_1 and L_digitata_M_contig75094_1_1) or (L_digitata_M_contig150304_1_1) or (L_digitata_M_contig18721_4_1) or (L_digitata_M_contig143403_1_1 and L_digitata_M_contig95714_1_1 and L_digitata_M_contig150304_1_1) or (L_digitata_M_contig55097_1_1) or (L_digitata_M_contig109984_1_1 and L_digitata_M_contig142406_1_1) or (L_digitata_M_contig126334_1_1) or (L_digitata_M_contig92667_1_1) or (L_digitata_M_contig133948_1_1) or (L_digitata_M_contig134261_1_1) or (L_digitata_M_contig124456_1_1) or (L_digitata_M_contig103508_1_1) or (L_digitata_M_contig153080_1_1)